Treponema pallidum UAB528ei
===========================

Carbohydrate-active enzymes of this genome, by CAZy family (locus or protein name [GenBank protein]).
Taxonomy ID: 160
Lineage: cellular organisms; Bacteria; Pseudomonadati; Spirochaetota; Spirochaetia; Treponematales; Treponemataceae; Treponema
Glycoside Hydrolases (GH) in 5 proteins; GlycosylTransferases (GT) in 3 proteins; Carbohydrate-Binding Modules (CBM) in 7 proteins

GH23 (1): KEB06_00205 [QUK22765.1]
GH23+CBM50+CBM50 (1): KEB06_03110 [QUK22397.1]
GH57 (2): KEB06_00755 [QUK22855.1]; KEB06_01770 [QUK23016.1]
GH63 (1): KEB06_04610 [QUK22638.1]
GT26 (1): KEB06_01405 [QUK22962.1]
GT28 (1): KEB06_02595 (MurG) [QUK23133.1]
GT119 (1): KEB06_01915 (FtsW) [QUK23036.1]
CBM50 (4): KEB06_01310 [QUK22948.1]; KEB06_03540 [QUK23188.1]; KEB06_00200 [QUK22764.1]; KEB06_00795 [QUK22863.1]
CBM50+CBM50 (2): KEB06_04295 [QUK22585.1]; KEB06_02190 [QUK23079.1]